Organism: Flavobacterium omnivorum. Proteins placed by automatic annotation (unreviewed entries).

Sub-pathway: (R)-pantoate from 3-methyl-2-oxobutanoate
Step 1 of 2: 3-methyl-2-oxobutanoate hydroxymethyltransferase (EC 2.1.2.11). Genes: panB (SAMN04488062_10929, A0A1G8D5H9)
  (6R)-5,10-methylene-5,6,7,8-tetrahydrofolate + 3-methyl-2-oxobutanoate + H2O = 2-dehydropantoate + (6S)-5,6,7,8-tetrahydrofolate [RHEA:11824]
Step 2 of 2: 2-dehydropantoate 2-reductase (EC 1.1.1.169). Genes: SAMN04488062_11812 (A0A1G8GG42)
  (R)-pantoate + NADP(+) = 2-dehydropantoate + NADPH + H(+) [RHEA:16233]

Sub-pathway: beta-alanine from L-aspartate
Step 1 of 1: aspartate 1-decarboxylase (EC 4.1.1.11). Genes: panD (SAMN04488062_12623, A0A1G8IHL6)
  L-aspartate + H(+) = beta-alanine + CO2 [RHEA:19497]

Sub-pathway: (R)-pantothenate from (R)-pantoate and beta-alanine
Step 1 of 1: pantoate--beta-alanine ligase (AMP-forming) (EC 6.3.2.1). Genes: panC (SAMN04488062_12624, A0A1G8II26)
  (R)-pantoate + beta-alanine + ATP = (R)-pantothenate + AMP + diphosphate + H(+) [RHEA:10912]

Pathway: (R)-pantothenate biosynthesis (cofactor biosynthesis) in Flavobacterium omnivorum.
